Alpha-ribazole biosynthesis in Tabrizicola oligotrophica

Class: Nucleoside biosynthesis. Proteins placed by automatic annotation (unreviewed entries).

Sub-pathway: alpha-ribazole from 5,6-dimethylbenzimidazole
Step 1 of 2: nicotinate-nucleotide--dimethylbenzimidazole phosphoribosyltransferase (EC 2.4.2.21). Genes: cobT (G4Z14_03805, A0A6M0QQN4)
  5,6-dimethylbenzimidazole + nicotinate beta-D-ribonucleotide = alpha-ribazole 5'-phosphate + nicotinate + H(+) [RHEA:11196]
